5-methoxycarbonylmethyl-2-thiouridine-tRNA biosynthesis in Balaenoptera acutorostrata

Class: tRNA modification. Proteins placed by automatic annotation (unreviewed entries).

Member: molybdopterin-synthase adenylyltransferase (EC 2.7.7.80); molybdopterin synthase sulfurtransferase (EC 2.8.1.11). Genes: MOCS3 (A0A384ADF6)
  [molybdopterin-synthase sulfur-carrier protein]-C-terminal Gly-Gly + ATP + H(+) = [molybdopterin-synthase sulfur-carrier protein]-C-terminal Gly-Gly-AMP + diphosphate [RHEA:43616]
  [molybdopterin-synthase sulfur-carrier protein]-C-terminal Gly-Gly-AMP + S-sulfanyl-L-cysteinyl-[cysteine desulfurase] + AH2 = [molybdopterin-synthase sulfur-carrier protein]-C-terminal-Gly-aminoethanethioate + L-cysteinyl-[cysteine desulfurase] + A + AMP + 2 H(+) [RHEA:48612]
Member: tRNA carboxymethyluridine synthase (EC 2.3.1.311). Genes: ELP3 (A0A384AZC0)
  uridine(34) in tRNA + acetyl-CoA + S-adenosyl-L-methionine + H2O = 5-(carboxymethyl)uridine(34) in tRNA + 5'-deoxyadenosine + L-methionine + CoA + 2 H(+) [RHEA:61020]
Other members. Genes: ELP5 (A0A383YV70), ELP2 (A0A383YWB9), ELP6 (A0A383Z183), CTU2 (A0A383ZCL2), ELP4 (A0A384A155), URM1 (A0A384B4T6)
